Psolitum (Penicillium-GEMs): genome-scale metabolic model of Penicillium solitum

The model has 2623 reactions, 3134 metabolites and 1898 genes. Metabolites by compartment: CCO-CYTOSOL 2616, CCO-MIT-LUM 200, CCO-PERI-BAC 154, CCO-EXTRACELLULAR 81, CCO-RGH-ER-LUM 17, CCO-IN 15, CCO-BOUNDARY 13, CCO-OUT 11, CCO-MIT-IMEM 7, CCO-PEROX-MEM 6, CCO-PM-BAC-NEG 6, CCO-LYS-LUM 4, CCO-OUT-CCO-IN 2, CCO-GOLGI-LUM 1, CCO-CHLOR-STR 1.
The model file names no subsystems; reactions are grouped by the subsystem or pathway that their identifiers have in BiGG, VMH, KEGG or MetaCyc, so a group may be only a fragment of its pathway.

Subsystems (reactions, genes):
- Reactions with no subsystem: 1033, 808
- Transport: 153, 134
- superpathway of chorismate metabolism: 28, 26
- Transport, plasma membrane: 22, 0
- superpathway of purine nucleotides de novo biosynthesis II: 20, 13
- tRNA charging: 17, 21
- superpathway of ergosterol biosynthesis I: 16, 21
- Purine metabolism: 14, 23
- superpathway of branched chain amino acid biosynthesis: 13, 16
- aureobasidin A biosynthesis: 10, 1
- homolactic fermentation: 10, 10
- Formation of biomass: 10, 0
- versicolorin B biosynthesis: 9, 14
- anditomin biosynthesis: 9, 10
- L-histidine biosynthesis: 9, 7
- tRNA methylation (yeast): 9, 10
- adenosylcobalamin biosynthesis II (aerobic): 8, 7
- NAD de novo biosynthesis II (from tryptophan): 8, 8
- superpathway of histidine, purine, and pyrimidine biosynthesis: 8, 11
- superpathway of fatty acid biosynthesis II (plant): 8, 7
- L-arginine biosynthesis I (via L-ornithine): 8, 10
- Calvin-Benson-Bassham cycle: 8, 5
- ergotamine biosynthesis: 7, 15
- flavin biosynthesis II (archaea): 7, 7
- Pyrimidine metabolism: 7, 9
- Phenylalanine metabolism: 7, 12
- (8E,10E)-dodeca-8,10-dienol biosynthesis: 7, 8
- superpathway of phospholipid biosynthesis II (plants): 7, 8
- L-lysine biosynthesis IV: 7, 7
- colanic acid building blocks biosynthesis: 6, 6
- 2,5-xylenol and 3,5-xylenol degradation: 6, 11
- echinocandin B biosynthesis: 6, 3
- superpathway of pentose and pentitol degradation: 6, 8
- (1'S,5'S)-averufin biosynthesis: 6, 7
- palmitate biosynthesis I (animals and fungi): 6, 1
- Ac/N-end rule pathway: 6, 2
- Cysteine and methionine metabolism: 6, 10
- calonectrin biosynthesis: 6, 8
- detoxification of reactive carbonyls in chloroplasts: 6, 6
- ubiquinol-6 bypass biosynthesis (eukaryotic): 5, 1
- plant sterol biosynthesis: 5, 3
- N10-formyl-tetrahydrofolate biosynthesis: 5, 5
- superpathway of allantoin degradation in yeast: 5, 5
- L-isoleucine degradation I: 5, 9
- sphingolipid recycling and degradation (yeast): 5, 3
- lipoate biosynthesis and incorporation (yeast): 5, 2
- L-valine degradation I: 5, 9
- L-leucine degradation I: 5, 14
- fatty acid salvage: 5, 12
- pyrimidine deoxyribonucleotides de novo biosynthesis III: 5, 3
- 8-O-methylfusarubin biosynthesis: 5, 2
- paspaline biosynthesis: 5, 3
- fusarin C biosynthesis: 5, 3
- very long chain fatty acid biosynthesis II: 5, 2
- superpathway of phospholipid biosynthesis I (bacteria): 5, 5
- hydroxylated fatty acid biosynthesis (plants): 5, 3
- cholesterol biosynthesis II (via 24,25-dihydrolanosterol): 5, 4
- patulin biosynthesis: 5, 4
- stellatic acid biosynthesis: 4, 0
- citreoisocoumarin and bikisocoumarin biosynthesis: 4, 1
- superpathway of purines degradation in plants: 4, 4
- sterol:steryl ester interconversion (yeast): 4, 2
- 3-phosphoinositide degradation: 4, 4
- 10-cis-heptadecenoyl-CoA degradation (yeast): 4, 3
- Glycine, serine and threonine metabolism: 4, 6
- viridicatumtoxin biosynthesis: 4, 5
- suberin monomers biosynthesis: 4, 5
- ubiquinol-6 biosynthesis from 4-aminobenzoate (yeast): 4, 3
- gliotoxin biosynthesis: 4, 4
- purine deoxyribonucleosides salvage: 4, 2
- [2Fe-2S] iron-sulfur cluster biosynthesis: 4, 4
- sphingolipid biosynthesis (plants): 4, 5
- pyridoxal 5'-phosphate salvage I: 4, 2
- Pyruvate metabolism: 4, 4
- protein ubiquitination: 4, 3
- xyloglucan degradation II (exoglucanase): 4, 2
- purine nucleobases degradation I (anaerobic): 4, 5
- bikaverin biosynthesis: 4, 2
- fatty acid beta-oxidation I: 4, 5
- tryptoquialanine biosynthesis: 4, 7
- purine deoxyribonucleosides degradation I: 4, 2
- chlorinated phenols degradation: 4, 2
- coenzyme A biosynthesis I (prokaryotic): 4, 4
- fusaridione A biosynthesis: 3, 3
- gliotoxin inactivation: 3, 1
- propane degradation I: 3, 9
- cannabinoid biosynthesis: 3, 2
- (-)-dehydrodiconiferyl alcohol degradation: 3, 3
- biotin biosynthesis I: 3, 4
- L-tyrosine degradation I: 3, 3
- superpathway of methylglyoxal degradation: 3, 4
- apicidin biosynthesis: 3, 3
- formaldehyde oxidation II (glutathione-dependent): 3, 3
- superpathway of fatty acid biosynthesis initiation (E. coli): 3, 4
- L-alanine degradation II (to D-lactate): 3, 3
- biotin biosynthesis II: 3, 2
- fumigaclavine biosynthesis: 3, 8
- acetylaszonalenin biosynthesis: 3, 3
- ajugose biosynthesis II (galactinol-independent): 3, 1
- O-antigen building blocks biosynthesis (E. coli): 3, 3
- pterocarpan phytoalexins modification (maackiain, medicarpin, pisatin, phaseollin): 3, 3
- octane oxidation: 3, 3
- griseofulvin biosynthesis: 3, 4
- 2-methylcitrate cycle II: 3, 3
- pyruvate fermentation to hexanol (engineered): 3, 4
- anaerobic aromatic compound degradation (Thauera aromatica): 3, 3
- phosphinothricin tripeptide biosynthesis: 3, 3
- L-rhamnose degradation II: 3, 4
- superpathway of N-acetylglucosamine, N-acetylmannosamine and N-acetylneuraminate degradation: 3, 3
- spermine and spermidine degradation I: 3, 3
- fatty acid alpha-oxidation II: 3, 7
- alkane oxidation: 3, 5
- Pentose and glucuronate interconversions: 3, 4
- phosphopantothenate biosynthesis I: 3, 5
- nivalenol biosynthesis: 3, 4
- oleate biosynthesis IV (anaerobic): 3, 1
- nicotinate degradation III: 3, 3
- L-lysine biosynthesis I: 3, 3
- pyruvate fermentation to butanoate: 3, 4
- Novobiocin biosynthesis: 3, 5
- L-arginine degradation VI (arginase 2 pathway): 3, 2
- Propanoate metabolism: 3, 2
- brassicicene C biosynthesis: 3, 6
- trans-4-hydroxy-L-proline degradation I: 3, 5
- 3-phosphoinositide biosynthesis: 3, 4
- pentose phosphate pathway (oxidative branch) I: 3, 3
- gluconeogenesis I: 3, 3
- S-methyl-5-thio-alpha-D-ribose 1-phosphate degradation I: 3, 3
- 4-hydroxyphenylacetate degradation: 3, 8
- thiamine salvage II: 3, 2
- oleate beta-oxidation (reductase-dependent, yeast): 3, 2
- Aminobenzoate degradation: 3, 5
- Fructose and mannose metabolism: 3, 4
- Fatty acid elongation: 3, 3
- olivetol biosynthesis: 3, 1
- pyridine nucleotide cycling (plants): 3, 3
- L-methionine biosynthesis I: 3, 4
- superpathway of tetracycline and oxytetracycline biosynthesis: 3, 1
- Benzoate degradation: 3, 3
- fumitremorgin C biosynthesis: 3, 3
- 3-hydroxy-L-homotyrosine biosynthesis: 3, 4
- 2-heptyl-3-hydroxy-4(1H)-quinolone biosynthesis: 2, 0
- methyl phomopsenoate biosynthesis: 2, 0
- myo-inositol biosynthesis: 2, 2
- nucleoside and nucleotide degradation (archaea): 2, 2
- superpathway of acetate utilization and formation: 2, 2
- stipitatate biosynthesis: 2, 4
- lovastatin biosynthesis: 2, 2
- superpathway of L-arginine, putrescine, and 4-aminobutanoate degradation: 2, 4
- botryococcenes and methylated squalene biosynthesis: 2, 1
- heparin degradation: 2, 2
- superpathway of ubiquinol-6 biosynthesis (eukaryotic): 2, 2
- dechlorogriseofulvin biosynthesis: 2, 3
- superpathway of NAD biosynthesis in eukaryotes: 2, 2
- solasodine glycosylation: 2, 6
- cyclohexanol degradation: 2, 2
- fatty acid alpha-oxidation I: 2, 1
- superpathway of trichothecene biosynthesis: 2, 3
- ammonia assimilation cycle III: 2, 2
- Glyoxylate and dicarboxylate metabolism: 2, 4
- fructose 2,6-bisphosphate biosynthesis: 2, 2
- methylsalicylate degradation: 2, 1
- phospholipases: 2, 2
- violdelphin biosynthesis: 2, 1
- superpathway of L-methionine biosynthesis (by sulfhydrylation): 2, 2
- superpathway of L-cysteine biosynthesis (fungi): 2, 2
- unsaturated, even numbered fatty acid beta-oxidation: 2, 2
- Phenylpropanoid biosynthesis: 2, 5
- NAD phosphorylation and dephosphorylation: 2, 3
- N6-L-threonylcarbamoyladenosine37-modified tRNA biosynthesis: 2, 2
- Fatty Acid Degradation: 2, 2
- beta-alanine biosynthesis I: 2, 13
- phytate degradation I: 2, 2
- L-cysteine biosynthesis III (from L-homocysteine): 2, 3
- formaldehyde assimilation I (serine pathway): 2, 2
- glutathione biosynthesis: 2, 3
- 2,4-dichlorophenoxyacetate degradation: 2, 4
- phytol degradation: 2, 6
- arabidopyrone biosynthesis: 2, 1
- ginsenoside degradation I: 2, 1
- L-methionine biosynthesis III: 2, 3
- NAD/NADH phosphorylation and dephosphorylation: 2, 3
- choline degradation II: 2, 1
- sphingosine and sphingosine-1-phosphate metabolism: 2, 2
- Inositol phosphate metabolism: 2, 3
- heterolactic fermentation: 2, 2
- superpathway of glycol metabolism and degradation: 2, 3
- dehydro-D-arabinono-1,4-lactone biosynthesis: 2, 2
- D-galacturonate degradation III: 2, 2
- aromatic biogenic amine degradation (bacteria): 2, 2
- thiazole biosynthesis III (eukaryotes): 2, 1
- alpha-cyclopiazonate biosynthesis: 2, 2
- fatty acid alpha-oxidation III: 2, 4
- cyanide detoxification II: 2, 2
- bile acids degradation: 2, 1
- phosphatidate biosynthesis (yeast): 2, 3
- methylglyoxal degradation VI: 2, 12
- paxilline and diprenylpaxilline biosynthesis: 2, 2
- sucrose degradation V (sucrose alpha-glucosidase): 2, 2
- saframycin A biosynthesis: 2, 1
- aromatic  glucosinolate activation: 2, 1
- icosapentaenoate biosynthesis I (lower eukaryotes): 2, 2
- glycogen biosynthesis II (from UDP-D-Glucose): 2, 1
- sporopollenin precursors biosynthesis: 2, 4
- m-cresol degradation: 2, 5
- ferrichrome biosynthesis: 2, 4
- L-cysteine degradation III: 2, 2
- chanoclavine I aldehyde biosynthesis: 2, 2
- (R)- and (S)-3-hydroxybutanoate biosynthesis (engineered): 2, 2
- aflatoxins B2 and G2 biosynthesis: 2, 3
- L-cysteine biosynthesis IX (Trichomonas vaginalis): 2, 3
- protein O-mannosylation I (yeast): 2, 4
- superpathway of coenzyme A biosynthesis III (mammals): 2, 2
- stearate biosynthesis I (animals and fungi): 2, 3
- D-arabitol degradation: 2, 2
- dibenzothiophene desulfurization: 2, 1
- tRNA splicing I: 2, 2
- D-galactose degradation IV: 2, 2
- superpathway of 4-aminobutanoate degradation: 2, 7
- aurofusarin biosynthesis: 2, 1
- Citrate cycle (TCA cycle): 2, 1
- adenine and adenosine salvage I: 2, 2
- retinol biosynthesis: 2, 9
- 4-methyl-proline biosynthesis: 2, 2
- L-lysine degradation V: 2, 3
- Glycolysis / Gluconeogenesis: 2, 3
- nitroglycerin degradation: 2, 1
- D-myo-inositol (1,4,5)-trisphosphate biosynthesis: 2, 2
- fumiquinazoline D biosynthesis: 2, 3
- Glycerolipid metabolism: 2, 2
- spermine and spermidine degradation II: 2, 2
- mixed acid fermentation: 2, 1
- superpathway of pyrimidine ribonucleosides salvage: 2, 2
- galactitol degradation: 2, 2
- catechol degradation to beta-ketoadipate: 2, 3
- diploterol and cycloartenol biosynthesis: 2, 1
- L-cysteine degradation I: 2, 2
- oleandomycin activation/inactivation: 2, 3
- resorcinol degradation: 2, 2
- Linoleic acid metabolism: 2, 2
- Ascorbate and aldarate metabolism: 2, 4
- arsenate detoxification I (glutaredoxin): 2, 1
- NADH repair: 2, 2
- ophiobolin F biosynthesis: 2, 3
- mitochondrial L-carnitine shuttle: 2, 4
- cyanate degradation: 2, 1
- anhydromuropeptides recycling II: 2, 2
- 10-trans-heptadecenoyl-CoA degradation (reductase-dependent, yeast): 2, 2
- lyngbyatoxin biosynthesis: 2, 1
- 2-nitrobenzoate degradation I: 2, 2
- purine nucleotides degradation II (aerobic): 2, 2
- superpathay of heme b biosynthesis from glutamate: 2, 1
- L-cysteine biosynthesis I: 2, 4
- 9-cis, 11-trans-octadecadienoyl-CoA degradation (isomerase-dependent, yeast): 2, 1
- Pentose phosphate pathway: 2, 3
- gibberellin biosynthesis IV (Gibberella fujikuroi): 2, 1
- uracil degradation I (reductive): 2, 5
- glucosinolate activation: 2, 1
- 2,4-dinitrotoluene degradation: 2, 5
- L-ornithine biosynthesis II: 2, 2
- 4-toluenesulfonate degradation I: 2, 1
- fusicoccin A biosynthesis: 2, 5
- methylerythritol phosphate pathway I: 2, 2
- bile acid biosynthesis, neutral pathway: 2, 2
- cyanidin 3,7-diglucoside polyacylation biosynthesis: 2, 1
- nitrate reduction V (assimilatory): 2, 2
- 2-aminoethylphosphonate degradation III: 2, 3
- noradrenaline and adrenaline degradation: 2, 4
- siroheme biosynthesis: 2, 1
- curcumin degradation: 2, 3
- holomycin biosynthesis: 2, 1
- papaverine biosynthesis: 2, 3
- chlorosalicylate degradation: 2, 1
- gamma-glutamyl cycle: 2, 6
- plasmalogen degradation: 2, 1
- ascorbate glutathione cycle: 2, 2
- photorespiration: 2, 3
- UDP-N-acetyl-D-galactosamine biosynthesis II: 2, 2
- astaxanthin biosynthesis (bacteria, fungi, algae): 2, 2
- L-arabinose degradation I: 2, 5
- superpathway of guanine and guanosine salvage: 2, 2
- trans-zeatin biosynthesis: 2, 1
- equisetin biosynthesis: 2, 2
- diacylglycerol and triacylglycerol biosynthesis: 2, 2
- 6-gingerol analog biosynthesis (engineered): 2, 2
- pyrimidine deoxyribonucleosides degradation: 2, 2
- penicillin G and penicillin V biosynthesis: 2, 1
- 2-oxoglutarate decarboxylation to succinyl-CoA: 2, 4
- 4-hydroxyacetophenone degradation: 2, 2
- phospholipid remodeling (phosphatidylethanolamine, yeast): 2, 2
- L-citrulline biosynthesis: 2, 2
- D-galactose detoxification: 2, 2
- L-threonine biosynthesis: 2, 3
- 4-hydroxy-2(1H)-quinolone biosynthesis: 1, 0
- ethylene biosynthesis I (plants): 1, 1
- tetrapyrrole biosynthesis II (from glycine): 1, 1
- ergothioneine biosynthesis II (fungi): 1, 1
- glyoxylate assimilation: 1, 2
- alpha-cyclopiazonate detoxification: 1, 3
- ceramide degradation: 1, 1
- 1,4-dichlorobenzene degradation: 1, 1
- 1,8-cineole degradation: 1, 1
- K-252 biosynthesis: 1, 2
- 3-chlorocatechol degradation I (ortho): 1, 1
- nitrate reduction II (assimilatory): 1, 1
- aminopropanol phosphate biosynthesis II: 1, 1
- pseudouridine degradation: 1, 2
- inosine-5'-phosphate biosynthesis II: 1, 1
- thiamine salvage III: 1, 1
- S-methyl-5'-thioadenosine degradation III: 1, 1
- 4-oxopentanoate degradation: 1, 2
- arsenate detoxification III (mycothiol): 1, 1
- trans-4-hydroxy-L-proline degradation II: 1, 1
- thiamine diphosphate biosynthesis III (Staphylococcus): 1, 1
- L-asparagine degradation III (mammalian): 1, 2
- indole-3-acetate biosynthesis II: 1, 1
- dimethyl sulfide degradation II (oxidation): 1, 1
- formate to nitrite electron transfer: 1, 1
- nitrate reduction IX (dissimilatory): 1, 1
- D-malate degradation: 1, 1
- fatty acid beta-oxidation V (unsaturated, odd number, di-isomerase-dependent): 1, 1
- phenazine-1-carboxylate biosynthesis: 1, 1
- protocatechuate degradation II (ortho-cleavage pathway): 1, 1
- ethylene biosynthesis IV (engineered): 1, 1
- superpathway of aromatic compound degradation via 3-oxoadipate: 1, 2
- neurosporaxanthin biosynthesis: 1, 1
- stephacidin A biosynthesis: 1, 1
- Chloroalkane and chloroalkene degradation: 1, 1
- juvenile hormone III biosynthesis I: 1, 1
- sulfite oxidation II: 1, 1
- hemoglobin degradation: 1, 1
- Glycerophospholipid metabolism: 1, 5
- ketogluconate metabolism: 1, 1
- histamine degradation: 1, 1
- flavin biosynthesis III (fungi): 1, 2
- toluene degradation IV (aerobic) (via catechol): 1, 1
- aflatoxins B1 and G1 biosynthesis: 1, 2
- L-arginine degradation VII (arginase 3 pathway): 1, 1
- 2-deoxy-D-glucose 6-phosphate degradation: 1, 1
- formaldehyde oxidation IV (thiol-independent): 1, 1
- linoleate biosynthesis I (plants): 1, 2
- L-arginine degradation I (arginase pathway): 1, 1
- Sesquiterpenoid and triterpenoid biosynthesis: 1, 1
- glucosinolate biosynthesis from trihomomethionine: 1, 1
- oleate biosynthesis II (animals and fungi): 1, 1
- lipoate biosynthesis and incorporation I: 1, 1
- phosphatidylcholine biosynthesis V: 1, 1
- glycerol degradation I: 1, 2
- sorgoleone biosynthesis: 1, 1
- taurine biosynthesis I: 1, 1
- phenylethylamine degradation I: 1, 1
- dimethyl sulfide degradation I: 1, 5
- Tryptophan metabolism: 1, 2
- S-methyl-5-thio-alpha-D-ribose 1-phosphate degradation II: 1, 1
- 4-nitrophenol degradation II: 1, 1
- Nitrogen metabolism: 1, 1
- Porphyrin and chlorophyll metabolism: 1, 1
- Transport, mitochondrial membrane: 1, 0
- choline-O-sulfate degradation: 1, 1
- gentisate degradation II: 1, 5
- harzianum A and trichodermin biosynthesis: 1, 1
- cellulose and hemicellulose degradation (cellulolosome): 1, 1
- ethanol degradation I: 1, 3
- myo-, chiro- and scyllo-inositol degradation: 1, 5
- uracil degradation III: 1, 1
- diphthamide biosynthesis I (archaea): 1, 1
- capsaicin biosynthesis: 1, 2
- superpathway of taurine degradation: 1, 7
- queuosine biosynthesis: 1, 1
- methyl tert-butyl ether degradation: 1, 3
- polyethylene terephthalate degradation: 1, 4
- pentalenolactone biosynthesis: 1, 1
- GABA shunt: 1, 2
- melibiose degradation: 1, 1
- trehalose biosynthesis I: 1, 6
- L-alanine biosynthesis I: 1, 3
- bile acid 7beta-dehydroxylation: 1, 3
- nitrate reduction III (dissimilatory): 1, 1
- thioredoxin pathway: 1, 1
- 3-hydroxypropanoate cycle: 1, 1
- nitrilotriacetate degradation: 1, 1
- Thiamine metabolism: 1, 1
- very long chain fatty acid biosynthesis I: 1, 1
- D-arabinose degradation I: 1, 1
- FR-900098 and FR-33289 antibiotics biosynthesis: 1, 2
- glycerol-3-phosphate shuttle: 1, 1
- molybdenum cofactor biosynthesis: 1, 1
- adenine and adenosine salvage VI: 1, 1
- 3-phenylpropanoate degradation: 1, 1
- pyocyanin biosynthesis: 1, 1
- naphthalene degradation (anaerobic): 1, 1
- chitin degradation II (Vibrio): 1, 1
- beta-alanine biosynthesis II: 1, 1
- glutathione-mediated detoxification I: 1, 6
- glucosinolate biosynthesis from tetrahomomethionine: 1, 1
- isopropylamine degradation: 1, 2
- D-galactose degradation II: 1, 2
- NADPH repair (eukaryotes): 1, 1
- isopenicillin N biosynthesis: 1, 11
- pyruvate fermentation to (S)-acetoin: 1, 1
- 10-trans-heptadecenoyl-CoA degradation (MFE-dependent, yeast): 1, 1
- 4-hydroxymandelate degradation: 1, 3
- N-acetylglucosamine degradation II: 1, 1
- hypotaurine degradation: 1, 8
- inosine 5'-phosphate degradation: 1, 1
- aspartate superpathway: 1, 0
- docosahexaenoate biosynthesis I (lower eukaryotes): 1, 1
- vitamin E biosynthesis (tocopherols): 1, 3
- phospholipid remodeling (phosphatidylcholine, yeast): 1, 1
- 2-methylpropene degradation: 1, 1
- reductive acetyl coenzyme A pathway I (homoacetogenic bacteria): 1, 1
- superpathway of pyridoxal 5'-phosphate biosynthesis and salvage: 1, 1
- D-serine metabolism: 1, 1
- oleate beta-oxidation (isomerase-dependent, yeast): 1, 1
- ferrichrome A biosynthesis: 1, 2
- 4-toluenecarboxylate degradation: 1, 1
- rutin degradation: 1, 1
- 4-chloro-2-methylphenoxyacetate degradation: 1, 2
- 2-amino-3-hydroxycyclopent-2-enone biosynthesis: 1, 2
- superpathway of acetyl-CoA biosynthesis: 1, 1
- actinomycin D biosynthesis: 1, 1
- aerobactin biosynthesis: 1, 1
- ajmaline and sarpagine biosynthesis: 1, 4
- Valine, leucine and isoleucine biosynthesis: 1, 2
- Limonene and pinene degradation: 1, 3
- thiocoraline biosynthesis: 1, 1
- 4-nitrotoluene degradation I: 1, 1
- 1,4-dimethylbenzene degradation to 4-methylbenzoate: 1, 1
- deoxynivalenol biosynthesis: 1, 1
- dissimilatory sulfate reduction I (to hydrogen sufide)): 1, 1
- L-arginine biosynthesis II (acetyl cycle): 1, 1
- L-arginine degradation VIII (arginine oxidase pathway): 1, 1
- sulfate activation for sulfonation: 1, 1
- L-serine biosynthesis II: 1, 1
- ginsenoside degradation III: 1, 1
- geranylgeranyl diphosphate biosynthesis: 1, 1
- geraniol biosynthesis (cytosol): 1, 1
- aldoxime degradation: 1, 1
- formaldehyde assimilation III (dihydroxyacetone cycle): 1, 2
- oleate beta-oxidation (thioesterase-dependent, yeast): 1, 1
- cardiolipin biosynthesis II: 1, 1
- peramine biosynthesis: 1, 1
- Retinol metabolism: 1, 3
- D-threitol degradation: 1, 1
- creatinine degradation I: 1, 1
- tRNA-uridine 2-thiolation (mammalian mitochondria): 1, 2
- UMP biosynthesis III: 1, 1
- inositol diphosphates biosynthesis: 1, 1
- glycine biosynthesis II: 1, 1
- reductive TCA cycle I: 1, 1
- superpathway of L-asparagine biosynthesis: 1, 1
- C4 photosynthetic carbon assimilation cycle, NAD-ME type: 1, 1
- Caprolactam degradation: 1, 1
- jasmonic acid biosynthesis: 1, 1
- deacetylcephalosporin C biosynthesis: 1, 2
- Carbon fixation pathways in prokaryotes: 1, 1
- glucosinolate biosynthesis from hexahomomethionine: 1, 1
- glycerol degradation V: 1, 1
- cholesterol biosynthesis III (via desmosterol): 1, 1
- pyrimidine deoxyribonucleotides biosynthesis from CTP: 1, 1
- L-phenylalanine degradation III: 1, 3
- L-asparagine biosynthesis II: 1, 1
- superpathway of pyrimidine deoxyribonucleotides de novo biosynthesis (E. coli): 1, 1
- anhydromuropeptides recycling I: 1, 1
- L-ascorbate biosynthesis V: 1, 1
- Styrene degradation: 1, 1
- pentose phosphate pathway (non-oxidative branch): 1, 1
- pyridoxal 5'-phosphate biosynthesis II: 1, 2
- caffeine degradation III (bacteria, via demethylation): 1, 1
- reactive oxygen species degradation: 1, 1
- thio-molybdenum cofactor biosynthesis: 1, 1
- spermine biosynthesis: 1, 1
- palmitoleate biosynthesis I (from (5Z)-dodec-5-enoate): 1, 1
- mannitol cycle: 1, 1
- gondoate biosynthesis (anaerobic): 1, 1
- D-galactarate degradation I: 1, 2
- L-arginine degradation (Stickland reaction): 1, 1
- toxoflavin biosynthesis: 1, 1
- L-homomethionine biosynthesis: 1, 1
- superpathway of trimethylamine degradation: 1, 1
- ethylene biosynthesis II (microbes): 1, 1
- cholesterol degradation to androstenedione II (cholesterol dehydrogenase): 1, 2
- lipoate biosynthesis and incorporation III (Bacillus): 1, 1
- superpathway of betalain biosynthesis: 1, 3
- purine ribonucleosides degradation: 1, 2
- indole-3-acetate biosynthesis III (bacteria): 1, 2
- homoglutathione biosynthesis: 1, 1
- sterigmatocystin biosynthesis: 1, 2
- L-glutamate biosynthesis IV: 1, 1
- glycine biosynthesis III: 1, 1
- L-fucose degradation II: 1, 1
- dehydroscoulerine biosynthesis: 1, 1
- L-phenylalanine degradation IV (mammalian, via side chain): 1, 2
- ribose phosphorylation: 1, 2
- Vitamin B6 metabolism: 1, 1
- betalamic acid biosynthesis: 1, 1
- caffeine degradation V (bacteria, via trimethylurate): 1, 4
- superpathway of (Kdo)2-lipid A biosynthesis: 1, 1
- 1,3-propanediol biosynthesis (engineered): 1, 15
- quinate degradation II: 1, 1
- superpathway of glycerol degradation to 1,3-propanediol: 1, 1
- nicotine biosynthesis: 1, 0
- L-leucine degradation III: 1, 3
- L-dopa and L-dopachrome biosynthesis: 1, 2
- L-threonine degradation V: 1, 2
- cis-vaccenate biosynthesis: 1, 1
- diphthamide biosynthesis II (eukaryotes): 1, 1
- phenolphthiocerol biosynthesis: 1, 1
- ketolysis: 1, 2
- incomplete reductive TCA cycle: 1, 1
- superpathway of salicylate degradation: 1, 1
- trehalose degradation V: 1, 1
- L-lysine degradation XI (mammalian): 1, 1
- all-trans-decaprenyl diphosphate biosynthesis: 1, 1
- kanamycin biosynthesis: 1, 1
- fusaric acid biosynthesis: 1, 2
- glycine betaine biosynthesis III (plants): 1, 1
- sphingolipid biosynthesis (mammals): 1, 1
- D-galactose degradation I (Leloir pathway): 1, 1
- 3-(4-sulfophenyl)butanoate degradation: 1, 1
- mevalonate degradation: 1, 2
- glycocholate metabolism (bacteria): 1, 1
- norspermidine biosynthesis: 1, 1
- sulfoacetaldehyde degradation III: 1, 1
- Butanoate metabolism: 1, 3
- allantoin degradation IV (anaerobic): 1, 1
- sulfoacetate degradation: 1, 1
- pyridoxal 5'-phosphate salvage II (plants): 1, 1
- superpathway of fucose and rhamnose degradation: 1, 8
- glycine biosynthesis IV: 1, 3
- xylitol degradation: 1, 1
- pyruvate fermentation to acetate VIII: 1, 1
- superpathway of cytosolic glycolysis (plants), pyruvate dehydrogenase and TCA cycle: 1, 4
- citrate degradation: 1, 1
- Methane metabolism: 1, 1
- pyrimidine ribonucleosides salvage II: 1, 1
- Histidine metabolism: 1, 1
- gamma-butyrobetaine degradation: 1, 1
- botrydial biosynthesis: 1, 1
- phosphonoacetate degradation: 1, 1
- L-glutamate biosynthesis III: 1, 1
- jadomycin biosynthesis: 1, 1
- creatinine degradation II: 1, 1
- Arginine and proline metabolism: 1, 1
- L-tryptophan degradation XI (mammalian, via kynurenine): 1, 1
- esculetin biosynthesis: 1, 1
- homofuraneol biosynthesis: 1, 2
- mycobacterial sulfolipid biosynthesis: 1, 1
- coumestrol biosynthesis: 1, 3
- prenylated FMNH2 biosynthesis: 1, 2
- glutathione-peroxide redox reactions: 1, 1
- 1,3-dimethylbenzene degradation to 3-methylbenzoate: 1, 1
- dolichol and dolichyl phosphate biosynthesis: 1, 3
- urea degradation II: 1, 2
- trans-3-hydroxy-L-proline degradation: 1, 1
- methanol oxidation to formaldehyde II: 1, 2
- candicidin biosynthesis: 1, 1
- bergamotene biosynthesis II: 1, 1
- glucosinolate biosynthesis from homomethionine: 1, 1
- putrescine degradation III: 1, 2
- spermidine biosynthesis I: 1, 1
- vindoline and vinblastine biosynthesis: 1, 1
- pyrimidine deoxyribonucleotide phosphorylation: 1, 1
- oxalate degradation VI: 1, 1
- adenine and adenosine salvage V: 1, 1
- gamma-resorcylate degradation II: 1, 1
- alpha-tocopherol degradation: 1, 3
- salicylate biosynthesis I: 1, 1
- mandelate degradation I: 1, 3
- L-dopa degradation: 1, 3
- cellulose degradation II (fungi): 1, 1
- TCA cycle IV (2-oxoglutarate decarboxylase): 1, 1
- protein N-glycosylation processing of proteins targeted for retention in cellular organelles (cis-Golgi, yeast): 1, 1
- arachidonate metabolites biosynthesis: 1, 1
- polymyxin A biosynthesis: 1, 7
- phosphatidylglycerol degradation: 1, 1
- chitin degradation I (archaea): 1, 1
- glutaminyl-tRNAgln biosynthesis via transamidation: 1, 1
- folate transformations I: 1, 1
- trichome monoterpenes biosynthesis: 1, 1
- pyrimidine deoxyribonucleotides dephosphorylation: 1, 2
- pyrimidine ribonucleosides salvage I: 1, 1
- Phenylalanine, tyrosine and tryptophan biosynthesis: 1, 1
- superpathway of unsaturated fatty acids biosynthesis (E. coli): 1, 1
- (4Z,7Z,10Z,13Z,16Z)-docosapentaenoate biosynthesis (6-desaturase): 1, 1
- anthranilate degradation II (aerobic): 1, 4
- NADPH repair (prokaryotes): 1, 1
- UDP-N-acetyl-D-galactosamine biosynthesis III: 1, 1
- beta-alanine biosynthesis IV: 1, 1
- glycerophosphodiester degradation: 1, 1
- L-glutamate degradation IV: 1, 1
- glycine betaine biosynthesis I (Gram-negative bacteria): 1, 1
- tetrahydromethanopterin biosynthesis: 1, 1
- drosopterin and aurodrosopterin biosynthesis: 1, 2
- L-carnitine degradation II: 1, 2
- benzoyl-CoA degradation I (aerobic): 1, 1
- guadinomine B biosynthesis: 1, 2
- serotonin degradation: 1, 1
- L-tryptophan degradation VI (via tryptamine): 1, 2
- mithramycin biosynthesis: 1, 1
- acetoin degradation: 1, 2
- methylglyoxal degradation V: 1, 1
- (3S)-diazinane-3-carboxylate biosynthesis: 1, 1
- glucose degradation (oxidative): 1, 2
- linuron degradation: 1, 3
- icosapentaenoate biosynthesis VI (fungi): 1, 1
- nicotine degradation I (pyridine pathway): 1, 1
- pyrimidine deoxyribonucleotides de novo biosynthesis II: 1, 0
- L-ascorbate biosynthesis II (L-gulose pathway): 1, 2
- 4-amino-2-methyl-5-diphosphomethylpyrimidine biosynthesis: 1, 1
- adenine salvage: 1, 1
- lactose degradation III: 1, 1
- Amino sugar and nucleotide sugar metabolism: 1, 2
- Primary bile acid biosynthesis: 1, 1
- bassianin and desmethylbassianin biosynthesis: 1, 4
- superpathway of hexuronide and hexuronate degradation: 1, 1
- heme b biosynthesis II (anaerobic): 1, 1
- bombykol biosynthesis: 1, 1
- glycogen degradation I: 1, 1
- cholesterol biosynthesis I: 1, 2
- 2-methylcitrate cycle I: 1, 1
- L-ascorbate biosynthesis IV: 1, 1
- terminal olefins biosynthesis II: 1, 1
- D-arabinose degradation II: 1, 1
- UREA CYCLE: 1, 1
- Lysine degradation: 1, 0
- sulfur disproportionation I (anaerobic): 1, 1
- curcuminoid biosynthesis: 1, 1
- ADP-L-glycero-beta-D-manno-heptose biosynthesis: 1, 1
- L-arginine degradation IV (arginine decarboxylase/agmatine deiminase pathway): 1, 3
- D-sorbitol degradation I: 1, 1
- oxalate biosynthesis: 1, 1
- Starch and sucrose metabolism: 1, 3
- glucosinolate biosynthesis from dihomomethionine: 1, 1
- UDP-alpha-D-glucuronate biosynthesis (from myo-inositol): 1, 2
- D-galactonate degradation: 1, 1
- Heparan sulfate degradation: 1, 1
- acetoacetate degradation (to acetyl CoA): 1, 2
- oxalate degradation V: 1, 1
- UDP-alpha-D-xylose biosynthesis: 1, 1
- superpathway of L-arginine and L-ornithine degradation: 1, 1
- phenol degradation I (aerobic): 1, 2
- ppGpp biosynthesis: 1, 1
- vitamin B6 degradation: 1, 1
- mannitol degradation II: 1, 2
- beta-Alanine metabolism: 1, 8
- L-threonine degradation III (to methylglyoxal): 1, 5
- sulfoquinovose degradation I: 1, 1
- myo-inositol degradation I: 1, 1
- 5'-deoxyadenosine degradation I: 1, 1
- 2-oxobutanoate degradation I: 1, 4
- geodin biosynthesis: 1, 2
- indole-3-acetate biosynthesis V (bacteria and fungi): 1, 1
- anthranilate degradation III (anaerobic): 1, 1
- L-lysine degradation IV: 1, 2
- D-gluconate degradation: 1, 1
- 2-oxoisovalerate decarboxylation to isobutanoyl-CoA: 1, 1
- superpathway of cholesterol degradation I (cholesterol oxidase): 1, 2
- validamycin biosynthesis: 1, 1
- Nicotinate and nicotinamide metabolism: 1, 1
- superpathway of hexitol degradation (bacteria): 1, 1
- pyrimidine nucleobases salvage II: 1, 1
- echinomycin and triostin A biosynthesis: 1, 1
- queuosine biosynthesis II (queuine salvage): 1, 1
- pyrimidine nucleobases salvage I: 1, 1
- phosalacine biosynthesis: 1, 1
- fumitremorgin A biosynthesis: 1, 1
- icosapentaenoate biosynthesis V (8-desaturase, lower eukaryotes): 1, 1
- pyrimidine ribonucleosides salvage III: 1, 1
- pyruvate fermentation to ethanol II: 1, 1
- (+)-camphor degradation: 1, 3
- L-methionine degradation I (to L-homocysteine): 1, 1
- superpathway of (R,R)-butanediol biosynthesis: 1, 3
- glycogen biosynthesis III (from alpha-maltose 1-phosphate): 1, 6
- farnesylcysteine salvage pathway: 1, 1
- 3-chlorotoluene degradation II: 1, 1
- C20 prostanoid biosynthesis: 1, 2
- L-tryptophan degradation X (mammalian, via tryptamine): 1, 1
- sphingolipid biosynthesis (yeast): 1, 1
- leukotriene biosynthesis: 1, 1
- glucosinolate biosynthesis from tryptophan: 1, 1
- acrylate degradation: 1, 1
- L-carnitine biosynthesis: 1, 1
- L-homoserine biosynthesis: 1, 1
- 2-nitrophenol degradation: 1, 4
- Folate biosynthesis: 1, 1
- Atrazine degradation: 1, 1
- cis-zeatin biosynthesis: 1, 1
- galactolipid biosynthesis II: 1, 1
- Bisphenol degradation: 1, 2
- 4-aminobutanoate degradation III: 1, 5
- triclosan resistance: 1, 1
- xanthine and xanthosine salvage: 1, 1
- 4-aminobutanoate degradation V: 1, 1
- taurine degradation I: 1, 1
- adenine and adenosine salvage III: 1, 1
- anaerobic energy metabolism (invertebrates, cytosol): 1, 0
- glucosinolate biosynthesis from pentahomomethionine: 1, 1
- heme a biosynthesis: 1, 1
- acetyl-CoA biosynthesis II (NADP-dependent pyruvate dehydrogenase): 1, 1
- acetyl-CoA fermentation to butanoate II: 1, 1
- propanoyl CoA degradation I: 1, 2
- S-methyl-5'-thioadenosine degradation II: 1, 2
- Exchange reactions: 1, 0

Biomass reaction biomass formation: 0.04 part of biomass + 0.25 part of biomass + 0.0001 part of biomass + 0.01 part of biomass + 104 H2O + 0.45 part of biomass + 0.08 part of biomass + 0.035 part of biomass => biomass